Organism: Schrenkiella parvula
Source: MapMan bin assignment (PLAZA 5.0)

Ferredoxin carrier activities (6):
Sp1g09680, Sp1g28350, Sp7g13030, Sp6g33400, Sp4g10320, Sp2g03630

Ferredoxin-NADP reductase (FNR) activity (5):
Sp1g17790, Sp2g15860, Sp2g30500, Sp3g16990, Sp6g01090

MapMan bin: Photosynthesis > photophosphorylation > linear electron flow
Identifier: 1.1.5
Parent bin: Photosynthesis > photophosphorylation
Child terms with annotated genes: Photosynthesis > photophosphorylation > linear electron flow > ferredoxin electron carrier activities (6); Photosynthesis > photophosphorylation > linear electron flow > ferredoxin-NADP reductase (FNR) activity (5)
